Target: Psmb10
Organism: Mus musculus (translated from human by orthology)
Identifier: O35955
Protein name: Proteasome subunit beta type-10

Regulation collected from pathway and interaction resources:
- Ifng (Interferon gamma) activates Psmb10 [Macrophage, Wang; PMID 8811196]
- Signalling regulators without a cited paper, each activates Psmb10: Irf1 [Wang]
- Signalling regulators without a cited paper, each inhibits Psmb10: Snca [Wang]
- Irf1 (Interferon regulatory factor 1) induces transcription of Psmb10 [ARACNe-GTEx, JASPAR, TRRUST, DoRothEA confidence B; PMID 18694960]
- Nfkb1 (Nuclear factor NF-kappa-B p105 subunit) induces transcription of Psmb10 [TRRUST, DoRothEA confidence D; PMID 18694960]
- Rela (Transcription factor p65) induces transcription of Psmb10 [TRRUST, DoRothEA confidence D; PMID 18694960]
- Binding partners, no direction known: Psma1 [HINT, Lit-BM-17, Macrophage, SPIKE, Wang; PMID 14733938, 17506986, 17948026, 33961781, 9419215, 17145710]; Psma2 [HINT, Lit-BM-17, Macrophage, SPIKE, Wang; PMID 15887188, 17948026, 29167449, 31283222, 33961781, 34045234, 34228444, 19193609, 20937868, 9419215, 17145710]; Psma3 [Macrophage, Wang; PMID 9419215]; Psma4 [HINT, Macrophage, Wang; PMID 31283222, 34228444, 9419215]; Psma5 [Macrophage, Wang; PMID 9419215]; Psma7 [Macrophage, Wang; PMID 9419215]; Psmb1 [HINT, Wang; PMID 29167449, 31283222, 34045234, 34228444]; Psmb3 [HINT, IntAct, Lit-BM-17, Macrophage, Wang; PMID 14733938, 17506986, 17948026, 29167449, 31283222, 33961781, 34045234, 34228444, 9419215]; Psmb4 [HINT, Macrophage, Wang; PMID 17948026, 29167449, 31283222, 33961781, 34045234, 34228444, 9419215]; Psmb6 [Macrophage, Wang; PMID 9419215]; Psmb7 [Macrophage, Wang; PMID 9419215]; Psmb8 [HINT, Macrophage, Wang; PMID 17948026, 29167449, 31283222, 34045234, 34228444, 9419215]; Psmb9 [HINT, HPRD, Macrophage, Wang; PMID 29167449, 31283222, 33961781, 34045234, 34228444, 10329130, 9419215]; Psmc1 [Macrophage, Wang; PMID 15653075]; Psmc2 [Macrophage, Wang; PMID 15653075]; Psmc3 [Macrophage, Wang; PMID 15653075]; Psmc4 [Macrophage, Wang; PMID 15653075]; Psmc5 [Macrophage, Wang; PMID 15653075]; Psmc6 [Macrophage, Wang; PMID 15653075]; Psmd1 [Macrophage, Wang; PMID 15653075]; Psmd11 [Macrophage, Wang; PMID 15653075]; Psmd13 [Macrophage, Wang; PMID 15653075]; Psmd2 [Macrophage, Wang; PMID 15653075]; Psmd3 [Macrophage, Wang; PMID 15653075]; Psmd4 [Macrophage, Wang; PMID 15653075]; Psmd5 [Macrophage, Wang; PMID 15653075]; Psmd6 [Macrophage, Wang; PMID 15653075]; Psmd7 [Macrophage, Wang; PMID 15653075]; Psmd8 [Macrophage, Wang; PMID 15653075]; Psme1 [Macrophage, Wang; PMID 15653075]
- Binding partners, no direction known: Psme2 [Macrophage, Wang; PMID 15653075]; Ptn [HPRD, SPIKE; PMID 16169070, 16713569]